Organism: Lupinus albus
Source: MapMan bin assignment (PLAZA 5.0)

Genes assigned to this bin (1):
- Lalb_Chr08g0240341

MapMan bin: RNA processing > pre-mRNA splicing > U2-type-intron-specific major spliceosome > U2 small nuclear ribonucleoprotein particle (snRNP) > splicing factor 3A complex > component SF3A3
Identifier: 16.2.1.2.3.3
Parent bin: RNA processing > pre-mRNA splicing > U2-type-intron-specific major spliceosome > U2 small nuclear ribonucleoprotein particle (snRNP) > splicing factor 3A complex
